One subsystem of Path2Models BMID000000141934, a genome-scale metabolic model of Candida tropicalis (strain ATCC MYA-3404 / T1): 9 reactions and 6 genes.
The model assigns no subsystems; reactions are grouped by the KEGG pathway of their KEGG reaction, so a group may be only a fragment of its pathway. Arrows are two-way because the pipeline did not curate directions.

1. R04360, EC 1.1.1.101
   H(+) + NADPH + O-alkylglycerone phosphate ⇌ NADP(+) + 1-alkyl-sn-glycerol 3-phosphate  (intracellular)
   Genes: AYR1

2. 1-Alkyl-2-acetyl-sn-glycero-3-phosphocholine acetohydrolase, EC 3.1.1.47
   H(+) + 1-alkyl-sn-glycero-3-phosphocholine + acetate ⇌ 1-alkyl-2-acetyl-sn-glycero-3-phosphocholine + H2O  (intracellular)
   Genes: CTRG_06191 or LPT1

3. Acetyl-CoA:1-alkyl-sn-glycero-3-phosphocholine 2-O-acetyltransferase, EC 2.3.1.67
   1-alkyl-sn-glycero-3-phosphocholine + acetyl-CoA(4-) ⇌ CoA + 1-alkyl-2-acetyl-sn-glycero-3-phosphocholine  (intracellular)
   Genes: LPT1 or CTRG_06191

4. Plasmanylcholine 2-acylhydrolase, EC 3.1.1.4
   1-alkyl-sn-glycero-3-phosphocholine + fatty acid anion ⇌ 2-acyl-1-alkyl-sn-glycero-3-phosphocholine + H2O  (intracellular)
   Genes: CTRG_06185

5. Acyl-CoA:1-alkyl-sn-glycero-3-phosphocholine O-acyltransferase, EC 2.3.1.23, 2.3.1.63
   1-alkyl-sn-glycero-3-phosphocholine + acyl-CoA ⇌ CoA + 2-acyl-1-alkyl-sn-glycero-3-phosphocholine  (intracellular)
   Genes: CTRG_06185

6. 1-Alkyl-2-acyl-sn-glycero-3-phosphate phosphohydrolase, EC 3.1.3.4
   H2O + 2-Acyl-1-alkyl-sn-glycero-3-phosphate ⇌ 2 H(+) + phosphate + 1-alkyl-2-acyl-sn-glycerol  (intracellular)
   Genes: SMP2

7. Plasmenylethanolamine 2-acylhydrolase, EC 3.1.1.4
   1-(alk-1-enyl)-sn-glycero-3-phosphoethanolamine + fatty acid anion ⇌ 1-(alk-1-enyl)-2-acyl-sn-glycero-3-phosphoethanolamine + H2O  (intracellular)
   Genes: CTRG_06185

8. R07385, EC 3.1.4.4
   H(+) + 1-(alk-1-enyl)-2-acyl-sn-glycero-3-phosphoethanolamine + H2O ⇌ ethanolamine + 2-Acyl-1-(1-alkenyl)-sn-glycero-3-phosphate  (intracellular)
   Genes: PLD1

9. Acyl-CoA:1-alkenylglycerophosphoethanolamine O-acyltransferase, EC 2.3.1.121
   CoA + 1-(alk-1-enyl)-2-acyl-sn-glycero-3-phosphoethanolamine ⇌ acyl-CoA + 1-(alk-1-enyl)-sn-glycero-3-phosphoethanolamine  (intracellular)
   Genes: CTRG_06185

Genes: AYR1, CTRG_06191, LPT1, CTRG_06185, PLD1, SMP2

Subsystem: Ether lipid metabolism